A KEGG organism pathway
Organism: Companilactobacillus heilongjiangensis (Prokaryotes > Bacteria > Bacilli > Companilactobacillus)
Projected from a reference pathway through KEGG orthologs, so not all of it need apply to this organism.

[Reaction sequence 1]
Step 1: Pyruvate + Thiamin diphosphate => 2-(alpha-Hydroxyethyl)thiamine diphosphate. Pyruvate + Thiamin diphosphate <=> 2-(alpha-Hydroxyethyl)thiamine diphosphate + CO2 (R00014, EC 1.2.4.1). Catalysed by pyruvate dehydrogenase E1 component subunit alpha: JP39_04815; pyruvate dehydrogenase E1 component subunit beta: JP39_04820.
Step 2: 2-(alpha-Hydroxyethyl)thiamine diphosphate + Enzyme N6-(lipoyl)lysine <=> [Dihydrolipoyllysine-residue acetyltransferase] S-acetyldihydrolipoyllysine + Thiamin diphosphate (R03270, EC 1.2.4.1). Catalysed by pyruvate dehydrogenase E1 component subunit alpha: JP39_04815; pyruvate dehydrogenase E1 component subunit beta: JP39_04820.
Step 3: [Dihydrolipoyllysine-residue acetyltransferase] S-acetyldihydrolipoyllysine <=> Acetyl-CoA + Enzyme N6-(dihydrolipoyl)lysine. Acetyl-CoA + Enzyme N6-(dihydrolipoyl)lysine <=> CoA + [Dihydrolipoyllysine-residue acetyltransferase] S-acetyldihydrolipoyllysine (R02569, EC 2.3.1.12). Catalysed by pyruvate dehydrogenase E2 component (dihydrolipoyllysine-residue acetyltransferase): JP39_04825.
  Alternative to steps 1-3: Pyruvate => Acetyl-CoA. Pyruvate + CoA + NAD+ <=> Acetyl-CoA + CO2 + NADH + H+ (R00209, EC 1.2.1.104). Catalysed by pyruvate dehydrogenase E1 component subunit alpha: JP39_04815; pyruvate dehydrogenase E1 component subunit beta: JP39_04820; dihydrolipoyl dehydrogenase: JP39_04830; pyruvate dehydrogenase E2 component (dihydrolipoyllysine-residue acetyltransferase): JP39_04825.
Step 4: Enzyme N6-(dihydrolipoyl)lysine <=> Enzyme N6-(lipoyl)lysine. Enzyme N6-(dihydrolipoyl)lysine + NAD+ <=> Enzyme N6-(lipoyl)lysine + NADH + H+ (R07618, EC 1.8.1.4). Catalysed by dihydrolipoyl dehydrogenase: JP39_04830.

[Further reactions]
  Fumarate <=> (S)-Malate. (S)-Malate <=> Fumarate + H2O (R01082, EC 4.2.1.2). Catalysed by fumarate hydratase, class II: JP39_02135.

The pathway described above: Citrate cycle (TCA cycle) - Companilactobacillus heilongjiangensis
KEGG pathway lhi00020
Class: Metabolism > Carbohydrate metabolism

[Modules complete in this genome]
  Pyruvate oxidation, pyruvate => acetyl-CoA (M00307)
